Organism: Neptunomonas qingdaonensis. Proteins placed by automatic annotation (unreviewed entries).

Sub-pathway: FAD from FMN
Step 1 of 1: FAD synthase (EC 2.7.7.2); riboflavin kinase (EC 2.7.1.26). Genes: SAMN05216175_11748 (A0A1I2VIG1)
  FMN + ATP + H(+) = FAD + diphosphate [RHEA:17237]
  riboflavin + ATP = FMN + ADP + H(+) [RHEA:14357]

Pathway: FAD biosynthesis (cofactor biosynthesis) in Neptunomonas qingdaonensis.
